Organism: Thermosporothrix hazakensis. Proteins placed by automatic annotation (unreviewed entries).

Sub-pathway: phenylpyruvate from prephenate
Step 1 of 1: prephenate dehydratase (EC 4.2.1.51). Genes: EI42_05437 (A0A326TZ54), EI42_01408 (A0A326UBW4)
  prephenate + H(+) = 3-phenylpyruvate + CO2 + H2O [RHEA:21648]

Pathway: L-phenylalanine biosynthesis (amino-acid biosynthesis) in Thermosporothrix hazakensis.
